Methylglyoxal degradation in Loktanella fryxellensis

Class: Secondary metabolite metabolism. Proteins placed by automatic annotation (unreviewed entries).

Sub-pathway: (R)-lactate from methylglyoxal
Step 2 of 2: hydroxyacylglutathione hydrolase (EC 3.1.2.6). Genes: gloB (SAMN04488003_10890, A0A1H8DDY1)
  an S-(2-hydroxyacyl)glutathione + H2O = a 2-hydroxy carboxylate + glutathione + H(+) [RHEA:21864]
